A KEGG organism pathway
Organism: Caenorhabditis elegans (nematode) (Eukaryotes > Animals > other Ecdysozoa > Nematodes)
Projected from a reference pathway through KEGG orthologs, so not all of it need apply to this organism.

[Interactions and regulation (reference wiring, genes placed by orthology)]
The complex of unc-57/F35A5.8 + sli-1 binds let-23.
The complex of epn-1 + ehs-1 binds let-23.
sli-1/Y92H12A.2/wwp-1 ubiquitinates let-23.
src-1 phosphorylates cav-1/cav-2.
rme-1 binds rabs-5.
vps-45 binds rabs-5.
vps-60 binds vps-4.
vps-4 binds T23G11.7.
chmp-7 binds vps-32.1/R12C12.5.
vps-32.1/R12C12.5 binds alx-1.
did-2 binds the complex of vps-4 + T23G11.7 and vps-2/C01A2.4.
hgrs-1 binds stam-1.
mvb-12 binds alx-1.

[Genes]
arf-1 (CELE_B0336.2): ADP-ribosylation factor 1-like 2 [K07937]
C01A2.4 (CELE_C01A2.4): Charged multivesicular body protein 2b [K12192]
dyn-1 (CELE_C02C6.1): Dynamin [K01528; EC 3.6.5.5]
pld-1 (CELE_C04G6.3): Phospholipase [K01115; EC 3.1.4.4]
snx-1 (CELE_C05D9.1): PX domain-containing protein [K17917]
mvb-12 (CELE_C06A6.3): ESCRT-I complex subunit MVB12A [K12186]
wsp-1 (CELE_C07G1.4): CRIB domain-containing protein [K23612]
hgrs-1 (CELE_C07G1.5): Hepatocyte growth factor-regulated tyrosine kinase substrate [K12182]
tsg-101 (CELE_C09G12.9): Tumor susceptibility gene 101 protein [K12183]
hsp-70 (CELE_C12C8.1): Heat shock protein 70 [K03283]
gbf-1 (CELE_C24H11.7): Golgi-specific brefeldin A-resistance guanine nucleotide exchange factor 1 homolog [K18443]
vps-22 (CELE_C27F2.5): Vacuolar-sorting protein SNF8 [K12188]
stam-1 (CELE_C34G6.7): Signal transducing adapter molecule 1 [K04705]
arx-6 (CELE_C35D10.16): putative actin-related protein 2/3 complex subunit 4 [K05755]
vps-45 (CELE_C44C1.4): Vacuolar protein sorting-associated protein 45 [K12479]
C46H11.3 (CELE_C46H11.3): putative actin-related protein 2/3 complex subunit 5 [K05754]
cav-2 (CELE_C56A3.7): Caveolin-2 [K12958]
vps-32.1 (CELE_C56C10.3): Charged multivesicular body protein 4b [K12194]
vps-37 (CELE_CD4.4): VPS37 C-terminal domain-containing protein [K12185]
rab-8 (CELE_D1037.4): Ras-related protein Rab-8A [K07901]
cap-1 (CELE_D2024.6): F-actin-capping protein subunit alpha [K10364]
usp-50 (CELE_E01B7.1): USP domain-containing protein [K11839; EC 3.4.19.12]
rabn-5 (CELE_F01F1.4): FYVE-type domain-containing protein [K12480]
aps-2 (CELE_F02E8.3): AP complex subunit sigma [K11827]
F07F6.4 (CELE_F07F6.4): Uncharacterized protein [K12493]
pkc-3 (CELE_F09E5.1): Protein kinase C-like 3 [K06069; EC 2.7.11.13]
F11F1.1 (CELE_F11F1.1): DUF148 domain-containing protein [K03283]
git-1 (CELE_F14F3.2): Arf-GAP domain-containing protein [K12487]
vps-36 (CELE_F17C11.8): Vacuolar protein-sorting-associated protein 36 [K12190]
grk-1 (CELE_F19C6.1): G protein-coupled receptor kinase 1 [K08291; EC 2.7.11.16]
did-2 (CELE_F23C8.6): Charged multivesicular body protein 1b [K12197]
hsp-1 (CELE_F26D10.3): Heat shock protein hsp-1 [K03283]
F35A5.8 (CELE_F35A5.8): SH3 domain-containing GRB2-like protein B1 [K11248]
vps-60 (CELE_F41E6.9): Charged multivesicular body protein 5 [K12198]
F44E5.4 (CELE_F44E5.4): Heat shock protein 70 [K03283]
F44E5.5 (CELE_F44E5.5): Heat shock protein 70 [K03283]
warf-1 (CELE_F45E4.1): ADP-ribosylation factor 1-like 1 [K07937]
rab-11.1 (CELE_F53G12.1): Ras-related protein rab-11.1 [K07904, K07905]
arr-1 (CELE_F53H8.2): Beta-arrestin arr-1 [K04439]
par-3 (CELE_F54E7.3): PDZ domain-containing protein [K04237]
ppk-1 (CELE_F55A12.3): PIPK domain-containing protein [K00889; EC 2.7.1.68]
rfip-1 (CELE_F55C12.1): FIP-RBD domain-containing protein [K12485]
spg-20 (CELE_F57B10.9): Inheritance of peroxisomes protein 1 [K19366]
arf-5 (CELE_F57H12.1): ADP-ribosylation factor [K07939]
amph-1 (CELE_F58G6.1): Amphiphysin [K12562]
ddl-1 (CELE_F59E12.10): WASH complex subunit homolog 3 [K18463]
vps-35 (CELE_F59G1.3): Vacuolar protein sorting-associated protein 35 [K18468]
K02B12.7 (CELE_K02B12.7): Arf-GAP domain-containing protein [K12492]
grp-1 (CELE_K06H7.4): GTP exchange factor for ARFs 1 [K18441]
arx-2 (CELE_K07C5.1): Actin-related protein 2 [K17260]
istr-1 (CELE_K10C8.3): IST1 homolog [K19476]
arx-7 (CELE_M01B12.3): Actin-related protein 2/3 complex subunit 5 [K05754]
sli-1 (CELE_M02A10.3): E3 ubiquitin-protein ligase CBL [K04707; EC 2.3.2.27]
bris-1 (CELE_M02B7.5): SEC7 domain-containing protein [K12495]
cap-2 (CELE_M106.5): F-actin-capping protein subunit beta [K10365]
dab-1 (CELE_M110.5): PID domain-containing protein [K12475]
unc-116 (CELE_R05D3.7): Kinesin heavy chain [K10396; EC 5.6.1.3]
cdc-42 (CELE_R07G3.1): Cell division control protein 42 homolog [K04393]
alx-1 (CELE_R10E12.1): Apoptosis-linked gene 2-interacting protein X 1 [K12200]
R12C12.5 (CELE_R12C12.5): Charged multivesicular body protein 4b [K12194]
dpy-23 (CELE_R160.1): AP-2 complex subunit mu [K11826]
epn-1 (CELE_T04C10.2): ENTH domain-containing protein [K12471]
unc-57 (CELE_T04D1.3): Endophilin-A homolog [K11247]
T05E7.3 (CELE_T05E7.3): WASH complex subunit strumpellin [K18464]
eea-1 (CELE_T10G3.5): FYVE-type domain-containing protein [K12478]
cav-1 (CELE_T13F2.8): Caveolin-1 [K06278]
apa-2 (CELE_T20B5.1): AP-2 complex subunit alpha [K11824]
vps-26 (CELE_T20D3.7): Vacuolar protein sorting-associated protein 26 [K18466]
chc-1 (CELE_T20G5.1): putative clathrin heavy chain 1 [K04646]
T23G11.7 (CELE_T23G11.7): Vacuolar protein sorting-associated protein VTA1 homolog [K12199]
rab-10 (CELE_T23H2.5): Ras-related protein Rab-10 [K07903]
chmp-7 (CELE_T24B8.2): Charged multivesicular body protein 7 [K15053]
par-6 (CELE_T26E3.3): Partitioning defective protein 6 [K06093]
vps-24 (CELE_T27F7.1): Charged multivesicular body protein 3 [K12193]
ppk-3 (CELE_VF11C1L.1): 1-phosphatidylinositol-3-phosphate 5-kinase [K00889; EC 2.7.1.68]
vps-25 (CELE_W02A11.2): Vacuolar protein-sorting-associated protein 25 [K12189]
grk-2 (CELE_W02B3.2): G protein-coupled receptor kinase 2 [K00910; EC 2.7.11.15]
rab-7 (CELE_W03C9.3): Ras-related protein Rab-7a [K07897; EC 3.6.5.2]
snx-3 (CELE_W06D4.5): PX domain-containing protein [K17918]
rme-1 (CELE_W06H8.1): Dynamin-type G domain-containing protein [K12476]
smap-1 (CELE_W09D10.1): Arf-GAP domain-containing protein [K12486]
arf-6 (CELE_Y116A8C.12): ADP-ribosylation factor 6 [K07941]
cnt-1 (CELE_Y17G7B.15): Truncated ctn-1 [K12489]
crp-1 (CELE_Y32F6B.3): Cdc-42 Related Protein [K04393]
vps-4 (CELE_Y34D9A.10): vesicle-fusing ATPase [K12196]
arx-5 (CELE_Y37D8A.1): putative actin-related protein 2/3 complex subunit 3 [K05756]
cnt-2 (CELE_Y39A1A.15): Arf-GAP with ANK repeat and PH domain-containing protein cnt-2 [K12491]
rabs-5 (CELE_Y42H9AR.3): FYVE-type domain-containing protein [K12481]
vps-2 (CELE_Y46G5A.12): Charged multivesicular body protein 2a [K12191]
rab-35 (CELE_Y47D3A.25): Ras-related protein Rab-35 [K07876]
ddl-2 (CELE_Y48E1B.1): WASH complex subunit homolog 1 [K18461]
rho-1 (CELE_Y51H4A.3): Ras-like GTP-binding protein rhoA [K04513]
Y53F4B.21 (CELE_Y53F4B.21): HEPN_LA2681 domain-containing protein [K18465]
efa-6 (CELE_Y55D9A.1): Exchange factor for Arf-6 [K12494]
snx-6 (CELE_Y59A8B.22): PX domain-containing protein [K17920]
vps-20 (CELE_Y65B4A.3): Charged multivesicular body protein 6 [K12195]
wwp-1 (CELE_Y65B4BR.4): E3 ubiquitin-protein ligase wwp-1 [K05633; EC 2.3.2.26]
agef-1 (CELE_Y6B3A.1): SEC7 domain-containing protein [K18442]
arx-4 (CELE_Y6D11A.2): putative actin-related protein 2/3 complex subunit 2 [K05758]
arx-1 (CELE_Y71F9AL.16): Actin-related protein 3 [K18584]
apb-1 (CELE_Y71H2B.10): AP complex subunit beta [K11825]
arx-3 (CELE_Y79H2A.6): Actin-related protein 2/3 complex subunit [K05757]
vps-28 (CELE_Y87G2A.10): Vacuolar protein sorting-associated protein 28 homolog [K12184]
src-1 (CELE_Y92H12A.1): Tyrosine protein-kinase src-1 [K05704; EC 2.7.10.2]
Y92H12A.2 (CELE_Y92H12A.2): E3 ubiquitin-protein ligase [K10591; EC 2.3.2.26]
let-23 (CELE_ZK1067.1): receptor protein-tyrosine kinase [K04361; EC 2.7.10.1]
vps-29 (CELE_ZK1128.8): Vacuolar protein sorting-associated protein 29 [K18467]
ehs-1 (CELE_ZK1248.3): Eps15 (endocytosis protein) Homologous Sequence [K12472]

This pathway is Endocytosis - Caenorhabditis elegans (nematode).
KEGG pathway cel04144
Class: Cellular Processes > Transport and catabolism

Endocytosis is a mechanism for cells to remove ligands, nutrients, and plasma membrane (PM) proteins, and lipids from the cell surface, bringing them into the cell interior. Transmembrane proteins entering through clathrin-dependent endocytosis (CDE) have sequences in their cytoplasmic domains that bind to the APs (adaptor-related protein complexes) and enable their rapid removal from the PM. In addition to APs and clathrin, there are numerous accessory proteins including dynamin. Depending on the various proteins that enter the endosome membrane, these cargoes are sorted to distinct destinations. Some cargoes, such as nutrient receptors, are recycled back to the PM. Ubiquitylated membrane proteins, such as activated growth-factor receptors, are sorted into intraluminal vesicles and eventually end up in the lysosome lumen via multivesicular endosomes (MVEs). There are distinct mechanisms of clathrin-independent endocytosis (CIE) depending upon the cargo and the cell type.
